Selenocysteinyl-tRNA(Sec) biosynthesis in Chromohalobacter beijerinckii

Class: Aminoacyl-tRNA biosynthesis. Proteins placed by automatic annotation (unreviewed entries).

Sub-pathway: L-seryl-tRNA(Sec) from L-serine and tRNA(Sec)
Step 1 of 1: serine--tRNA ligase (EC 6.1.1.11). Genes: serS (BTW10_13825, A0A1Q8TAS0)
  tRNA(Sec) + L-serine + ATP = L-seryl-tRNA(Sec) + AMP + diphosphate + H(+) [RHEA:42580]
  tRNA(Ser) + L-serine + ATP = L-seryl-tRNA(Ser) + AMP + diphosphate + H(+) [RHEA:12292]
